DAG and IP3 signaling

Organism: Xenopus tropicalis
Source: Reactome R-XTR-1489509

Inferred computationally, by protein orthology, from the curated human pathway; names of forms and residue numbers follow that pathway's proteins.

Part of: Intracellular signaling by second messengers
Contains the pathways:
- CaM pathway

PMID: 16260143

Steps:

Step 1: DAG stimulates protein kinase C-delta
Inputs: 3 ATP [cytosol] + PRKCD [cytosol]
Outputs: 3 ADP [cytosol] + p-T507,S645,S664-PRKCD(1-676) (prkcd) [plasma membrane]
Catalyst: PRKCD [cytosol], diacylglycerol-dependent, calcium-independent serine/threonine kinase activity (EC 2.7.11.13)
Positive regulators: DAG [plasma membrane]
Where:
  p-T507,S645,S664-PRKCD(1-676) (prkcd): with O-phospho-L-threonine at 507, O-phospho-L-serine at 645, O-phospho-L-serine at 664
  DAG = 1,2-diacyl-sn-glycerol
PMID: 11749377, 16678913
Follows, from another pathway: PI(4,5)P2 is hydrolysed to I(1,4,5)P3 and DAG by cytosolic PLC[2] at the plasma membrane (in Synthesis of IP3 and IP4 in the cytosol); PI(4,5)P2 is hydrolysed to I(1,4,5)P3 and DAG by tethered PLC[1] at the plasma membrane (in Synthesis of IP3 and IP4 in the cytosol)
Leads on, in another pathway, to: Hydrolysis of PC to PA by PLD (in Role of phospholipids in phagocytosis)

Participating genes (sub-pathways included) (17): adcy1, adcy4, adcy5, adcy6, adcy7, adcy8, dnajc27, grk3, pde1a, pde1b, prkaca, prkar1a, prkar1b, prkar2a, prkar2b, prkcd, prkcg